Valine, leucine and isoleucine degradation - Corynebacterium aquilae
KEGG pathway caqu00280
Organism: Corynebacterium aquilae (Prokaryotes > Bacteria > Actinomycetota > Corynebacterium)
Genes are placed on KEGG's reference pathway by orthology. The organism may not use every step.
Class: Metabolism > Amino acid metabolism

## Propanoyl-CoA metabolism, propanoyl-CoA => succinyl-CoA (module M00741, complete in this genome)
Step 1: Propanoyl-CoA => (S)-Methylmalonyl-CoA. ATP + Propanoyl-CoA + HCO3- <=> ADP + Orthophosphate + (S)-Methylmalonyl-CoA (R01859, EC 6.4.1.3). Catalysed by acetyl-CoA/propionyl-CoA/long-chain acyl-CoA carboxylase, biotin carboxylase, biotin carboxyl carrier protein: CAQU_02660; propionyl-CoA/long-chain acyl-CoA carboxylase carboxyl transferase subunit: CAQU_02735, CAQU_02760; acyl-CoA carboxylase epsilon subunit: CAQU_02730.
Step 2: (S)-Methylmalonyl-CoA <=> (R)-Methylmalonyl-CoA. (R)-Methylmalonyl-CoA <=> (S)-Methylmalonyl-CoA (R02765, EC 5.1.99.1). Catalysed by methylmalonyl-CoA/ethylmalonyl-CoA epimerase: CAQU_05260.
Step 3: (R)-Methylmalonyl-CoA <=> Succinyl-CoA (R00833, EC 5.4.99.2). Catalysed by methylmalonyl-CoA mutase: CAQU_06500, CAQU_06505.

## Further reactions
  L-Leucine <=> 4-Methyl-2-oxopentanoate. L-Leucine + 2-Oxoglutarate <=> 4-Methyl-2-oxopentanoate + L-Glutamate (R01090, EC 2.6.1.42). Catalysed by branched-chain amino acid aminotransferase: CAQU_08670.
  Enzyme N6-(dihydrolipoyl)lysine => Enzyme N6-(lipoyl)lysine. Enzyme N6-(dihydrolipoyl)lysine + NAD+ <=> Enzyme N6-(lipoyl)lysine + NADH + H+ (R07618, EC 1.8.1.4). Catalysed by dihydrolipoyl dehydrogenase: CAQU_01065.
  2-Methylbut-2-enoyl-CoA => (2S,3S)-3-Hydroxy-2-methylbutanoyl-CoA. (2S,3S)-3-Hydroxy-2-methylbutanoyl-CoA <=> 2-Methylbut-2-enoyl-CoA + H2O (R04204, EC 4.2.1.17). Catalysed by enoyl-CoA hydratase: CAQU_10490.
  Acetyl-CoA <=> Acetoacetyl-CoA. 2 Acetyl-CoA <=> CoA + Acetoacetyl-CoA (R00238, EC 2.3.1.9). Catalysed by acetyl-CoA C-acetyltransferase: CAQU_03655, CAQU_10480.
  2-Methylprop-2-enoyl-CoA => (S)-3-Hydroxyisobutyryl-CoA. 2-Methylprop-2-enoyl-CoA + H2O <=> (S)-3-Hydroxyisobutyryl-CoA (R04224, EC 4.2.1.17). Catalysed by enoyl-CoA hydratase: CAQU_10490.
  (S)-3-Hydroxyisobutyrate <=> (S)-Methylmalonate semialdehyde. (S)-3-Hydroxyisobutyrate + NAD+ <=> (S)-Methylmalonate semialdehyde + NADH + H+ (R05066, EC 1.1.1.31). Catalysed by 3-hydroxyisobutyrate dehydrogenase: CAQU_10560.
  3-Methylcrotonyl-CoA <=> 3-Hydroxyisovaleryl-CoA. 3-Hydroxyisovaleryl-CoA <=> 3-Methylcrotonyl-CoA + H2O (R04137, EC 4.2.1.17). Catalysed by enoyl-CoA hydratase: CAQU_10490.
  Acetoacetate <=> Acetoacetyl-CoA. Succinyl-CoA + Acetoacetate <=> Succinate + Acetoacetyl-CoA (R00410, EC 2.8.3.5). Catalysed by 3-oxoacid CoA-transferase: CAQU_03665.
  L-Valine <=> 3-Methyl-2-oxobutanoic acid. L-Valine + 2-Oxoglutarate <=> 3-Methyl-2-oxobutanoic acid + L-Glutamate (R01214, EC 2.6.1.42). Catalysed by branched-chain amino acid aminotransferase: CAQU_08670.
  2-Methyl-3-oxopropanoate => Propanoyl-CoA. 2-Methyl-3-oxopropanoate + CoA + NAD+ <=> Propanoyl-CoA + CO2 + NADH + H+ (R00922, EC 1.2.1.27). Catalysed by malonate-semialdehyde dehydrogenase (acetylating) / methylmalonate-semialdehyde dehydrogenase: CAQU_10555.
  L-Isoleucine <=> (S)-3-Methyl-2-oxopentanoic acid. L-Isoleucine + 2-Oxoglutarate <=> (S)-3-Methyl-2-oxopentanoic acid + L-Glutamate (R02199, EC 2.6.1.42). Catalysed by branched-chain amino acid aminotransferase: CAQU_08670.

## Modules complete in this genome
  Propanoyl-CoA metabolism, propanoyl-CoA => succinyl-CoA (M00741)
